One subsystem of AGORA2 Aeromicrobium massiliense JC14, a genome-scale metabolic model of Aeromicrobium massiliense JC14, version 2.01: 96 reactions and 32 genes.

- 3-Oxodecanoyl-[acyl-carrier protein] + proton + Nicotinamide adenine dinucleotide phosphate - reduced <=> (R)-3-Hydroxydecanoyl-[acyl-carrier protein] + Nicotinamide adenine dinucleotide phosphate in the cytosol. 3-oxoacyl-[acyl-carrier-protein] reductase (n-C10:0) (EC 1.1.1.100), encoded by HGAM_RS13410 or HGAM_RS02730 or HGAM_RS11210 or HGAM_RS08825 or HGAM_RS05895 or HGAM_RS05720 or HGAM_RS05715 or HGAM_RS13375.
- 10-methyl-3-oxo-undecanoyl-ACP + proton + Nicotinamide adenine dinucleotide phosphate - reduced <=> 10-methyl-3-hydroxy-undecanoyl-ACP + Nicotinamide adenine dinucleotide phosphate in the cytosol. 10-methyl-3-oxo-undecanoyl-ACPNADP+ oxidoreductase (EC 1.1.1.100), encoded by HGAM_RS13410 or HGAM_RS02730 or HGAM_RS11210 or HGAM_RS08825 or HGAM_RS05895 or HGAM_RS05720 or HGAM_RS13375 or HGAM_RS05715.
- 3-Oxododecanoyl-[acyl-carrier protein] + proton + Nicotinamide adenine dinucleotide phosphate - reduced <=> (R)-3-Hydroxydodecanoyl-[acyl-carrier protein] + Nicotinamide adenine dinucleotide phosphate in the cytosol. 3-oxoacyl-[acyl-carrier-protein] reductase (n-C12:0) (EC 1.1.1.100), encoded by HGAM_RS02730 or HGAM_RS13410 or HGAM_RS05720 or HGAM_RS05715 or HGAM_RS13375 or HGAM_RS11210 or HGAM_RS05895 or HGAM_RS08825.
- 12-methyl-3-oxo-tridecanoyl-ACP + proton + Nicotinamide adenine dinucleotide phosphate - reduced <=> 12-methyl-3-hydroxy-tridecanoyl-ACP + Nicotinamide adenine dinucleotide phosphate in the cytosol. 12-methyl-3-oxo-tridecanoyl-ACPNADP+ oxidoreductase (EC 1.1.1.100), encoded by HGAM_RS08825 or HGAM_RS05895 or HGAM_RS11210 or HGAM_RS05715 or HGAM_RS13375 or HGAM_RS05720 or HGAM_RS13410 or HGAM_RS02730.
- 3-Oxotetradecanoyl-[acyl-carrier protein] + proton + Nicotinamide adenine dinucleotide phosphate - reduced <=> (R)-3-Hydroxytetradecanoyl-[acyl-carrier protein] + Nicotinamide adenine dinucleotide phosphate in the cytosol. 3-oxoacyl-[acyl-carrier-protein] reductase (n-C14:0) (EC 1.1.1.100), encoded by HGAM_RS13410 or HGAM_RS02730 or HGAM_RS08825 or HGAM_RS05895 or HGAM_RS11210 or HGAM_RS13375 or HGAM_RS05715 or HGAM_RS05720.
- 14-methyl-3-oxo-pentadecanoyl-ACP + proton + Nicotinamide adenine dinucleotide phosphate - reduced <=> 14-methyl-3-hydroxy-pentadecanoyl-ACP + Nicotinamide adenine dinucleotide phosphate in the cytosol. 14-methyl-3-oxo-pentadecanoyl-ACPNADP+ oxidoreductase (EC 1.1.1.100), encoded by HGAM_RS02730 or HGAM_RS13410 or HGAM_RS13375 or HGAM_RS05715 or HGAM_RS05720 or HGAM_RS08825 or HGAM_RS05895 or HGAM_RS11210.
- 3-Oxohexadecanoyl-[acyl-carrier protein] + proton + Nicotinamide adenine dinucleotide phosphate - reduced <=> R-3-hydroxypalmitoyl-[acyl-carrier protein] + Nicotinamide adenine dinucleotide phosphate in the cytosol. 3-oxoacyl-[acyl-carrier-protein] reductase (n-C16:0) (EC 1.1.1.100), encoded by HGAM_RS08825 or HGAM_RS05895 or HGAM_RS11210 or HGAM_RS05715 or HGAM_RS13375 or HGAM_RS05720 or HGAM_RS13410 or HGAM_RS02730.
- 3-Oxooctadecanoyl-[acyl-carrier protein] + proton + Nicotinamide adenine dinucleotide phosphate - reduced <=> (R)-3-Hydroxyoctadecanoyl-[acyl-carrier protein] + Nicotinamide adenine dinucleotide phosphate in the cytosol. 3-oxoacyl-[acyl-carrier-protein] reductase (n-C18:0) (EC 1.1.1.100), encoded by HGAM_RS02730 or HGAM_RS13410 or HGAM_RS05715 or HGAM_RS13375 or HGAM_RS05720 or HGAM_RS08825 or HGAM_RS05895 or HGAM_RS11210.
- Acetoacetyl-ACP + proton + Nicotinamide adenine dinucleotide phosphate - reduced <=> (3R)-3-Hydroxyacyl-[acyl-carrier protein] + Nicotinamide adenine dinucleotide phosphate in the cytosol. 3-oxoacyl-[acyl-carrier-protein] reductase (n-C4:0) (EC 1.1.1.100), encoded by HGAM_RS13375 or HGAM_RS05715 or HGAM_RS05720 or HGAM_RS08825 or HGAM_RS05895 or HGAM_RS11210 or HGAM_RS02730 or HGAM_RS13410.
- 4-methyl-3-oxo-pentanoyl-ACP + proton + Nicotinamide adenine dinucleotide phosphate - reduced <=> 4-methyl-3-hydroxy-pentanoyl-ACP + Nicotinamide adenine dinucleotide phosphate in the cytosol. 4-methyl-3-oxo-pentanoyl-ACPNADP+ oxidoreductase (EC 1.1.1.100), encoded by HGAM_RS11210 or HGAM_RS05895 or HGAM_RS08825 or HGAM_RS05720 or HGAM_RS13375 or HGAM_RS05715 or HGAM_RS13410 or HGAM_RS02730.
- 3-Oxohexanoyl-[acyl-carrier protein] + proton + Nicotinamide adenine dinucleotide phosphate - reduced <=> (R)-3-Hydroxyhexanoyl-[acyl-carrier protein] + Nicotinamide adenine dinucleotide phosphate in the cytosol. 3-oxoacyl-[acyl-carrier-protein] reductase (n-C6:0) (EC 1.1.1.100), encoded by HGAM_RS05715 or HGAM_RS13375 or HGAM_RS05720 or HGAM_RS05895 or HGAM_RS08825 or HGAM_RS11210 or HGAM_RS02730 or HGAM_RS13410.
- 6-methyl-3-oxo-heptanoyl-ACP + proton + Nicotinamide adenine dinucleotide phosphate - reduced <=> 6-methyl-3-hydroxy-heptanoyl-ACP + Nicotinamide adenine dinucleotide phosphate in the cytosol. 6-methyl-3-oxo-heptanoyl-ACPNADP+ oxidoreductase (EC 1.1.1.100), encoded by HGAM_RS11210 or HGAM_RS05895 or HGAM_RS08825 or HGAM_RS05720 or HGAM_RS05715 or HGAM_RS13375 or HGAM_RS13410 or HGAM_RS02730.
- 3-Oxooctanoyl-[acyl-carrier protein] + proton + Nicotinamide adenine dinucleotide phosphate - reduced <=> (R)-3-Hydroxyoctanoyl-[acyl-carrier protein] + Nicotinamide adenine dinucleotide phosphate in the cytosol. 3-oxoacyl-[acyl-carrier-protein] reductase (n-C8:0) (EC 1.1.1.100), encoded by HGAM_RS05720 or HGAM_RS05715 or HGAM_RS13375 or HGAM_RS11210 or HGAM_RS05895 or HGAM_RS08825 or HGAM_RS02730 or HGAM_RS13410.
- 8-methyl-3-oxo-nonanoyl-ACP + proton + Nicotinamide adenine dinucleotide phosphate - reduced <=> 8-methyl-3-hydroxy-nonanoyl-ACP + Nicotinamide adenine dinucleotide phosphate in the cytosol. 8-methyl-3-oxo-nonanoyl-ACPNADP+ oxidoreductase (EC 1.1.1.100), encoded by HGAM_RS13410 or HGAM_RS02730 or HGAM_RS11210 or HGAM_RS05895 or HGAM_RS08825 or HGAM_RS05720 or HGAM_RS13375 or HGAM_RS05715.
- 3-methylbutanoyl-ACP,isovaleryl-ACP + proton + Malonyl-[acyl-carrier protein] => 5-methyl-3-oxo-hexanoyl-ACP + acyl carrier protein + Carbon dioxide in the cytosol. 3-methylbutanoyl-ACPmalonyl-[acyl-carrier-protein] C-acyltransferase (decarboxylating) (EC 2.3.1.41), no gene assigned.
- 5-methyl-3-oxo-hexanoyl-ACP + proton + Nicotinamide adenine dinucleotide phosphate - reduced <=> 5-methyl-3-hydroxy-hexanoyl-ACP + Nicotinamide adenine dinucleotide phosphate in the cytosol. 5-methyl-3-oxo-hexanoyl-ACPNADP+ oxidoreductase (EC 1.1.1.100), encoded by HGAM_RS02730 or HGAM_RS13410 or HGAM_RS05720 or HGAM_RS05715 or HGAM_RS13375 or HGAM_RS11210 or HGAM_RS05895 or HGAM_RS08825.
- 5-methyl-3-hydroxy-hexanoyl-ACP => 5-methyl-trans-hex-2-enoyl-ACP + Water in the cytosol. 5-methyl-3-hydroxy-hexanoyl-ACP hydro-lyase (EC 4.2.1.59), no gene assigned.
- 5-methyl-trans-hex-2-enoyl-ACP + proton + Nicotinamide adenine dinucleotide phosphate - reduced => 5-methyl-hexanoyl-ACP + Nicotinamide adenine dinucleotide phosphate in the cytosol. 5mthex2eACP[c][e]:nad[c]P+ oxidoreductase (A-specific) (EC 1.3.1.10), no gene assigned.
- 5-methyl-hexanoyl-ACP + proton + Malonyl-[acyl-carrier protein] => 7-methyl-3-oxo-octanoyl-ACP + acyl carrier protein + Carbon dioxide in the cytosol. 5-methyl-hexanoyl-ACPmalonyl-[acyl-carrier-protein] C-acyltransferase (decarboxylating) (EC 2.3.1.41), no gene assigned.
- 7-methyl-3-oxo-octanoyl-ACP + proton + Nicotinamide adenine dinucleotide phosphate - reduced <=> 7-methyl-3-hydroxy-octanoyl-ACP + Nicotinamide adenine dinucleotide phosphate in the cytosol. 7-methyl-3-oxo-octanoyl-ACPNADP+ oxidoreductase (EC 1.1.1.100), encoded by HGAM_RS13410 or HGAM_RS02730 or HGAM_RS05895 or HGAM_RS08825 or HGAM_RS11210 or HGAM_RS05715 or HGAM_RS13375 or HGAM_RS05720.
- 7-methyl-3-hydroxy-octanoyl-ACP => 7-methyl-trans-oct-2-enoyl-ACP + Water in the cytosol. 7-methyl-3-hydroxy-octanoyl-ACP hydro-lyase (EC 4.2.1.59), no gene assigned.
- 7-methyl-trans-oct-2-enoyl-ACP + proton + Nicotinamide adenine dinucleotide phosphate - reduced => 7-methyl-octanoyl-ACP + Nicotinamide adenine dinucleotide phosphate in the cytosol. 7mtoct2eACP[c][e]:nad[c]P+ oxidoreductase (A-specific) (EC 1.3.1.10), no gene assigned.
- 7-methyl-octanoyl-ACP + proton + Malonyl-[acyl-carrier protein] => 9-methyl-3-oxo-decanoyl-ACP + acyl carrier protein + Carbon dioxide in the cytosol. 7-methyl-octanoyl-ACPmalonyl-[acyl-carrier-protein] C-acyltransferase (decarboxylating) (EC 2.3.1.41), no gene assigned.
- 9-methyl-3-oxo-decanoyl-ACP + proton + Nicotinamide adenine dinucleotide phosphate - reduced <=> 9-methyl-3-hydroxy-decanoyl-ACP + Nicotinamide adenine dinucleotide phosphate in the cytosol. 9-methyl-3-oxo-decanoyl-ACPNADP+ oxidoreductase (EC 1.1.1.100), encoded by HGAM_RS13410 or HGAM_RS02730 or HGAM_RS05895 or HGAM_RS08825 or HGAM_RS11210 or HGAM_RS05715 or HGAM_RS13375 or HGAM_RS05720.
- 9-methyl-3-hydroxy-decanoyl-ACP => 9-methyl-trans-dec-2-enoyl-ACP + Water in the cytosol. 9-methyl-3-hydroxy-decanoyl-ACP hydro-lyase (EC 4.2.1.59), no gene assigned.
- 9-methyl-trans-dec-2-enoyl-ACP + proton + Nicotinamide adenine dinucleotide - reduced => 9-methyl-decanoyl-ACP + Nicotinamide adenine dinucleotide in the cytosol. 9-methyl-trans-dec-2-enoyl-ACPNAD+ oxidoreductase (A-specific) (EC 1.3.1.9), no gene assigned.
- 9-methyl-decanoyl-ACP + proton + Malonyl-[acyl-carrier protein] => 11-methyl-3-oxo-dodecanoyl-ACP + acyl carrier protein + Carbon dioxide in the cytosol. 9-methyl-decanoyl-ACPmalonyl-[acyl-carrier-protein] C-acyltransferase (decarboxylating) (EC 2.3.1.41), no gene assigned.
- 11-methyl-3-oxo-dodecanoyl-ACP + proton + Nicotinamide adenine dinucleotide phosphate - reduced <=> 11-methyl-3-hydroxy-dodecanoyl-ACP + Nicotinamide adenine dinucleotide phosphate in the cytosol. 11-methyl-3-oxo-dodecanoyl-ACPNADP+ oxidoreductase (EC 1.1.1.100), encoded by HGAM_RS13410 or HGAM_RS02730 or HGAM_RS08825 or HGAM_RS05895 or HGAM_RS11210 or HGAM_RS13375 or HGAM_RS05715 or HGAM_RS05720.
- 11-methyl-3-hydroxy-dodecanoyl-ACP => 11-methyl-trans-dodec-2-enoyl-ACP + Water in the cytosol. 11-methyl-3-hydroxy-dodecanoyl-ACP hydro-lyase (EC 4.2.1.59), no gene assigned.
- 11-methyl-trans-dodec-2-enoyl-ACP + proton + Nicotinamide adenine dinucleotide - reduced => 11-methyl-dodecanoyl-ACP + Nicotinamide adenine dinucleotide in the cytosol. 11-methyl-trans-dodec-2-enoyl-ACPNAD+ oxidoreductase (A-specific) (EC 1.3.1.9), no gene assigned.
- 11-methyl-dodecanoyl-ACP + proton + Malonyl-[acyl-carrier protein] => 13-methyl-3-oxo-tetra-decanoyl-ACP + acyl carrier protein + Carbon dioxide in the cytosol. 11-methyl-dodecanoyl-ACPmalonyl-[acyl-carrier-protein] C-acyltransferase (decarboxylating) (EC 2.3.1.41), no gene assigned.
- 13-methyl-3-oxo-tetra-decanoyl-ACP + proton + Nicotinamide adenine dinucleotide phosphate - reduced <=> 13-methyl-3-hydroxy-tetra-decanoyl-ACP + Nicotinamide adenine dinucleotide phosphate in the cytosol. 13-methyl-3-oxo-tetra-decanoyl-ACPNADP+ oxidoreductase (EC 1.1.1.100), encoded by HGAM_RS05895 or HGAM_RS08825 or HGAM_RS11210 or HGAM_RS13375 or HGAM_RS05715 or HGAM_RS05720 or HGAM_RS13410 or HGAM_RS02730.
- 13-methyl-3-hydroxy-tetra-decanoyl-ACP => 13-methyl-trans-tetra-dec-2-enoyl-ACP + Water in the cytosol. 13-methyl-3-hydroxy-tetra-decanoyl-ACP hydro-lyase (EC 4.2.1.59), no gene assigned.
- 13-methyl-trans-tetra-dec-2-enoyl-ACP + proton + Nicotinamide adenine dinucleotide - reduced => 13-methyl-tetra-decanoyl-ACP + Nicotinamide adenine dinucleotide in the cytosol. 13-methyl-trans-tetra-dec-2-enoyl-ACPNAD+ oxidoreductase (A-specific) (EC 1.3.1.9), no gene assigned.
- 13-methyl-tetra-decanoyl-ACP + proton + Malonyl-[acyl-carrier protein] => 15-methyl-3-oxo-hexa-decanoyl-ACP + acyl carrier protein + Carbon dioxide in the cytosol. 13-methyl-tetra-decanoyl-ACPmalonyl-[acyl-carrier-protein] C-acyltransferase (decarboxylating) (EC 2.3.1.41), no gene assigned.
- 15-methyl-3-oxo-hexa-decanoyl-ACP + proton + Nicotinamide adenine dinucleotide phosphate - reduced <=> 15-methyl-3-hydroxy-hexa-decanoyl-ACP + Nicotinamide adenine dinucleotide phosphate in the cytosol. 15-methyl-3-oxo-hexa-decanoyl-ACPNADP+ oxidoreductase (EC 1.1.1.100), encoded by HGAM_RS05720 or HGAM_RS13375 or HGAM_RS05715 or HGAM_RS11210 or HGAM_RS05895 or HGAM_RS08825 or HGAM_RS02730 or HGAM_RS13410.
- 15-methyl-3-hydroxy-hexa-decanoyl-ACP => 15-methyl-trans-hexa-dec-2-enoyl-ACP + Water in the cytosol. 15-methyl-3-hydroxy-hexa-decanoyl-ACP hydro-lyase (EC 4.2.1.59), no gene assigned.
- 15-methyl-trans-hexa-dec-2-enoyl-ACP + proton + Nicotinamide adenine dinucleotide phosphate - reduced => 15-methyl-hexa-decanoyl-ACP + Nicotinamide adenine dinucleotide phosphate in the cytosol. 15mtpalm2eACP[c][e]:nad[c]P+ oxidoreductase (A-specific) (EC 1.3.1.10), no gene assigned.
- 2-methylbutanoyl-ACP,2-methylbutyryl-ACP + proton + Malonyl-[acyl-carrier protein] => 4-methyl-3-oxo-hexanoyl-ACP + acyl carrier protein + Carbon dioxide in the cytosol. 4-methyl-3-oxo-hexanoyl-ACPmalonyl-[acyl-carrier-protein] C-acyltransferase (decarboxylating) (EC 2.3.1.41), no gene assigned.
- 4-methyl-3-oxo-hexanoyl-ACP + proton + Nicotinamide adenine dinucleotide phosphate - reduced <=> 4-methyl-3-hydroxy-hexanoyl-ACP + Nicotinamide adenine dinucleotide phosphate in the cytosol. 4-methyl-3-oxo-hexanoyl-ACPNADP+ oxidoreductase (EC 1.1.1.100), encoded by HGAM_RS13410 or HGAM_RS02730 or HGAM_RS11210 or HGAM_RS05895 or HGAM_RS08825 or HGAM_RS05720 or HGAM_RS13375 or HGAM_RS05715.
- 4-methyl-3-hydroxy-hexanoyl-ACP => 4-methyl-trans-hex-2-enoyl-ACP + Water in the cytosol. 4-methyl-3-hydroxy-hexanoyl-ACP hydro-lyase (EC 4.2.1.59), no gene assigned.
- 4-methyl-trans-hex-2-enoyl-ACP + proton + Nicotinamide adenine dinucleotide phosphate - reduced => 4-methyl-hexanoyl-ACP + Nicotinamide adenine dinucleotide phosphate in the cytosol. 4mthex2eACP[c][e]:nad[c]P+ oxidoreductase (A-specific) (EC 1.3.1.10), no gene assigned.
- 4-methyl-hexanoyl-ACP + proton + Malonyl-[acyl-carrier protein] => 6-methyl-3-oxo-octanoyl-ACP + acyl carrier protein + Carbon dioxide in the cytosol. 4-methyl-hexanoyl-ACPmalonyl-[acyl-carrier-protein] C-acyltransferase (decarboxylating) (EC 2.3.1.41), no gene assigned.
- 6-methyl-3-oxo-octanoyl-ACP + proton + Nicotinamide adenine dinucleotide phosphate - reduced <=> 6-methyl-3-hydroxy-octanoyl-ACP + Nicotinamide adenine dinucleotide phosphate in the cytosol. 6-methyl-3-oxo-octanoyl-ACPNADP+ oxidoreductase (EC 1.1.1.100), encoded by HGAM_RS11210 or HGAM_RS05895 or HGAM_RS08825 or HGAM_RS05720 or HGAM_RS13375 or HGAM_RS05715 or HGAM_RS13410 or HGAM_RS02730.
- 6-methyl-3-hydroxy-octanoyl-ACP => 6-methyl-trans-oct-2-enoyl-ACP + Water in the cytosol. 6-methyl-3-hydroxy-octanoyl-ACP hydro-lyase (EC 4.2.1.59), no gene assigned.
- 6-methyl-trans-oct-2-enoyl-ACP + proton + Nicotinamide adenine dinucleotide - reduced => 6-methyl-octanoyl-ACP + Nicotinamide adenine dinucleotide in the cytosol. 6-methyl-trans-oct-2-enoyl-ACPNAD+ oxidoreductase (A-specific) (EC 1.3.1.9), no gene assigned.
- 6-methyl-octanoyl-ACP + proton + Malonyl-[acyl-carrier protein] => 8-methyl-3-oxo-decanoyl-ACP + acyl carrier protein + Carbon dioxide in the cytosol. 6-methyl-octanoyl-ACPmalonyl-[acyl-carrier-protein] C-acyltransferase (decarboxylating) (EC 2.3.1.41), no gene assigned.
- 8-methyl-3-oxo-decanoyl-ACP + proton + Nicotinamide adenine dinucleotide phosphate - reduced <=> 8-methyl-3-hydroxy-decanoyl-ACP + Nicotinamide adenine dinucleotide phosphate in the cytosol. 8-methyl-3-oxo-decanoyl-ACPNADP+ oxidoreductase (EC 1.1.1.100), encoded by HGAM_RS13410 or HGAM_RS02730 or HGAM_RS11210 or HGAM_RS08825 or HGAM_RS05895 or HGAM_RS05720 or HGAM_RS13375 or HGAM_RS05715.
- 8-methyl-3-hydroxy-decanoyl-ACP => 8-methyl-trans-dec-2-enoyl-ACP + Water in the cytosol. 8-methyl-3-hydroxy-decanoyl-ACP hydro-lyase (EC 4.2.1.59), no gene assigned.
- 8-methyl-trans-dec-2-enoyl-ACP + proton + Nicotinamide adenine dinucleotide - reduced => 8-methyl-decanoyl-ACP + Nicotinamide adenine dinucleotide in the cytosol. 8-methyl-trans-dec-2-enoyl-ACPNAD+ oxidoreductase (A-specific) (EC 1.3.1.9), no gene assigned.
- 8-methyl-decanoyl-ACP + proton + Malonyl-[acyl-carrier protein] => 10-methyl-3-oxo-dodecanoyl-ACP + acyl carrier protein + Carbon dioxide in the cytosol. 8-methyl-decanoyl-ACPmalonyl-[acyl-carrier-protein] C-acyltransferase (decarboxylating) (EC 2.3.1.41), no gene assigned.
- 10-methyl-3-oxo-dodecanoyl-ACP + proton + Nicotinamide adenine dinucleotide phosphate - reduced <=> 10-methyl-3-hydroxy-dodecanoyl-ACP + Nicotinamide adenine dinucleotide phosphate in the cytosol. 10-methyl-3-oxo-dodecanoyl-ACPNADP+ oxidoreductase (EC 1.1.1.100), encoded by HGAM_RS05895 or HGAM_RS08825 or HGAM_RS11210 or HGAM_RS13375 or HGAM_RS05715 or HGAM_RS05720 or HGAM_RS13410 or HGAM_RS02730.
- 10-methyl-3-hydroxy-dodecanoyl-ACP => 10-methyl-trans-dodec-2-enoyl-ACP + Water in the cytosol. 10-methyl-3-hydroxy-dodecanoyl-ACP hydro-lyase (EC 4.2.1.59), no gene assigned.
- 10-methyl-trans-dodec-2-enoyl-ACP + proton + Nicotinamide adenine dinucleotide phosphate - reduced => 10-methyl-dodecanoyl-ACP + Nicotinamide adenine dinucleotide phosphate in the cytosol. 10mtddec2eACP[c][e]:nad[c]P+ oxidoreductase (A-specific) (EC 1.3.1.10), no gene assigned.
- 10-methyl-dodecanoyl-ACP + proton + Malonyl-[acyl-carrier protein] => 12-methyl-3-oxo-tetra-decanoyl-ACP + acyl carrier protein + Carbon dioxide in the cytosol. 10-methyl-dodecanoyl-ACPmalonyl-[acyl-carrier-protein] C-acyltransferase (decarboxylating) (EC 2.3.1.41), no gene assigned.
- 12-methyl-3-oxo-tetra-decanoyl-ACP + proton + Nicotinamide adenine dinucleotide phosphate - reduced <=> 12-methyl-3-hydroxy-tetra-decanoyl-ACP + Nicotinamide adenine dinucleotide phosphate in the cytosol. 12-methyl-3-oxo-tetra-decanoyl-ACPNADP+ oxidoreductase (EC 1.1.1.100), encoded by HGAM_RS13410 or HGAM_RS02730 or HGAM_RS05895 or HGAM_RS08825 or HGAM_RS11210 or HGAM_RS13375 or HGAM_RS05715 or HGAM_RS05720.
- 12-methyl-3-hydroxy-tetra-decanoyl-ACP => 12-methyl-trans-tetra-dec-2-enoyl-ACP + Water in the cytosol. 12-methyl-3-hydroxy-tetra-decanoyl-ACP hydro-lyase (EC 4.2.1.59), no gene assigned.
- 12-methyl-trans-tetra-dec-2-enoyl-ACP + proton + Nicotinamide adenine dinucleotide - reduced => 12-methyl-tetra-decanoyl-ACP + Nicotinamide adenine dinucleotide in the cytosol. 12-methyl-trans-tetra-dec-2-enoyl-ACPNAD+ oxidoreductase (A-specific) (EC 1.3.1.9), no gene assigned.
- 12-methyl-tetra-decanoyl-ACP + proton + Malonyl-[acyl-carrier protein] => 14-methyl-3-oxo-hexa-decanoyl-ACP + acyl carrier protein + Carbon dioxide in the cytosol. 12-methyl-tetra-decanoyl-ACPmalonyl-[acyl-carrier-protein] C-acyltransferase (decarboxylating) (EC 2.3.1.41), no gene assigned.
- 14-methyl-3-oxo-hexa-decanoyl-ACP + proton + Nicotinamide adenine dinucleotide phosphate - reduced <=> 14-methyl-3-hydroxy-hexa-decanoyl-ACP + Nicotinamide adenine dinucleotide phosphate in the cytosol. 14-methyl-3-oxo-hexa-decanoyl-ACPNADP+ oxidoreductase (EC 1.1.1.100), encoded by HGAM_RS02730 or HGAM_RS13410 or HGAM_RS05720 or HGAM_RS13375 or HGAM_RS05715 or HGAM_RS11210 or HGAM_RS05895 or HGAM_RS08825.
- 14-methyl-3-hydroxy-hexa-decanoyl-ACP => 14-methyl-trans-hexa-dec-2-enoyl-ACP + Water in the cytosol. 14-methyl-3-hydroxy-hexa-decanoyl-ACP hydro-lyase (EC 4.2.1.59), no gene assigned.
- 14-methyl-trans-hexa-dec-2-enoyl-ACP + proton + Nicotinamide adenine dinucleotide phosphate - reduced => 14-methyl-hexa-decanoyl-ACP + Nicotinamide adenine dinucleotide phosphate in the cytosol. 14mtpalm2eACP[c][e]:nad[c]P+ oxidoreductase (A-specific) (EC 1.3.1.10), no gene assigned.
- 2-Methylprop-2-enoyl-CoA + Water => (S)-3-Hydroxyisobutyryl-CoA in the cytosol. 3-hydroxyacyl-CoA dehydratase (3-hydroxyisobutyryl-CoA) (EC 4.2.1.17), encoded by HGAM_RS03840 or HGAM_RS18435 or HGAM_RS10120 or HGAM_RS09565 or HGAM_RS06670 or HGAM_RS17420 or HGAM_RS03695 or HGAM_RS04365.
- (R)-3-hydroxybutanoyl-CoA(4-) <=> crotonoyl-CoA(4-) + Water in the cytosol. 3-hydroxyacyl-CoA ((R)-3-hydroxybutanoyl-CoA) (EC 4.2.1.55), encoded by HGAM_RS04965.
- (S)-3-hydroxybutanoyl-CoA(4-) <=> crotonoyl-CoA(4-) + Water in the cytosol. 3-hydroxyacyl-CoA dehydratase (3-hydroxybutanoyl-CoA) (EC 4.2.1.17), encoded by HGAM_RS09565 or HGAM_RS10120 or HGAM_RS18435 or HGAM_RS03840 or HGAM_RS04365 or HGAM_RS03695 or HGAM_RS17420 or HGAM_RS06670.
- 2-methylcrotonoyl-CoA(4-) + Water <=> (2S,3S)-3-hydroxy-2-methylbutanoyl-CoA(4-) in the cytosol. 2-Methylprop-2-enoyl-CoA (2-Methylbut-2-enoyl-CoA) (EC 4.2.1.17), encoded by (HGAM_RS03695 or HGAM_RS04365 or HGAM_RS17420 or HGAM_RS06670 or HGAM_RS09565 or HGAM_RS18435 or HGAM_RS03840 or HGAM_RS10120) or HGAM_RS02855.
- (2S,3S)-3-hydroxy-2-methylbutanoyl-CoA(4-) + Nicotinamide adenine dinucleotide <=> 2-methylacetoacetyl-CoA(4-) + proton + Nicotinamide adenine dinucleotide - reduced in the cytosol. 3-hydroxyacyl-CoA dehydrogenase (2-Methylacetoacetyl-CoA) (EC 1.1.1.35), encoded by (HGAM_RS14730 or HGAM_RS09460 or HGAM_RS02855 or HGAM_RS04845) and HGAM_RS02855.
- ATP + Coenzyme A + tetradecanoate (n-C14:0) => AMP + Diphosphate + Tetradecanoyl-CoA (n-C14:0CoA) in the cytosol. Fatty-Acid- Coenzyme A Ligase (Tetradecanoate) (EC 6.2.1.3), encoded by HGAM_RS15200 or HGAM_RS06800 or HGAM_RS04830 or HGAM_RS14005 or HGAM_RS06385 or HGAM_RS05670 or HGAM_RS05860 or HGAM_RS03280 or HGAM_RS18210 or HGAM_RS04695.
- ATP + Coenzyme A + Hexadecanoate (n-C16:0) => AMP + Palmitoyl-CoA (n-C16:0CoA) + Diphosphate in the cytosol. C160 Fatty Acid Activation (EC 6.2.1.3), encoded by HGAM_RS06385 or HGAM_RS14005 or HGAM_RS04695 or HGAM_RS05670 or HGAM_RS05860 or HGAM_RS03280 or HGAM_RS18210 or HGAM_RS15200 or HGAM_RS06800 or HGAM_RS04830.
- ATP + Coenzyme A + Hexadecenoate (n-C16:1) <=> AMP + Hexadecenoyl-CoA (n-C16:1CoA) + Diphosphate in the cytosol. Fatty-Acid- Coenzyme A Ligase (Hexadecenoate), encoded by HGAM_RS06385 or HGAM_RS14005 or HGAM_RS04695 or HGAM_RS05670 or HGAM_RS05860 or HGAM_RS03280 or HGAM_RS18210 or HGAM_RS06800 or HGAM_RS15200 or HGAM_RS04830.
- ATP + Coenzyme A + octadecanoate (n-C18:0) => AMP + Diphosphate + Stearoyl-CoA (n-C18:0CoA) in the cytosol. C180 Fatty Acid Activation (EC 6.2.1.3), encoded by HGAM_RS15200 or HGAM_RS06800 or HGAM_RS04830 or HGAM_RS06385 or HGAM_RS14005 or HGAM_RS04695 or HGAM_RS18210 or HGAM_RS03280 or HGAM_RS05860 or HGAM_RS05670.
- ATP + Coenzyme A + octadecenoate (n-C18:1) => AMP + Octadecenoyl-CoA (n-C18:1CoA) + Diphosphate in the cytosol. C181 Fatty Acid Activation (EC 6.2.1.3), encoded by HGAM_RS04830 or HGAM_RS06800 or HGAM_RS15200 or HGAM_RS04695 or HGAM_RS05670 or HGAM_RS05860 or HGAM_RS18210 or HGAM_RS03280 or HGAM_RS06385 or HGAM_RS14005.
- ATP + Coenzyme A + Fatty acid (Anteiso-C15:0) <=> fa4coa,Anteiso-C15:0 CoA Anteisopentadecanoyl-CoA + AMP + Diphosphate in the cytosol. fatty-acid--CoA ligase (ANTEISO15) (EC 6.2.1.3), encoded by HGAM_RS18210 or HGAM_RS03280 or HGAM_RS05670 or HGAM_RS05860 or HGAM_RS04695 or HGAM_RS14005 or HGAM_RS06385 or HGAM_RS04830 or HGAM_RS15200 or HGAM_RS06800.
- ATP + Coenzyme A + Fatty acid (Anteiso-C17:0) <=> fa12coa,Anteiso-C17:0 CoA Anteisoheptadecanoyl-CoA + AMP + Diphosphate in the cytosol. fatty-acid--CoA ligase (ANTEISO17) (EC 6.2.1.3), encoded by HGAM_RS04695 or HGAM_RS18210 or HGAM_RS03280 or HGAM_RS05860 or HGAM_RS05670 or HGAM_RS06385 or HGAM_RS14005 or HGAM_RS04830 or HGAM_RS06800 or HGAM_RS15200.
- ATP + Coenzyme A + Fatty acid (Iso-C14:0) <=> AMP + fa1coa,Iso-C14:0 CoA Isotetradecanoyl-CoA + Diphosphate in the cytosol. fatty-acid--CoA ligase (ISO14) (EC 6.2.1.3), encoded by HGAM_RS04830 or HGAM_RS15200 or HGAM_RS06800 or HGAM_RS03280 or HGAM_RS18210 or HGAM_RS05860 or HGAM_RS05670 or HGAM_RS04695 or HGAM_RS14005 or HGAM_RS06385.
- ATP + Coenzyme A + Fatty acid (Iso-C15:0) <=> AMP + fa3coa,Iso-C15:0 CoA Isopentadecanoyl-CoA + Diphosphate in the cytosol. fatty-acid--CoA ligase (ISO15) (EC 6.2.1.3), encoded by HGAM_RS18210 or HGAM_RS03280 or HGAM_RS05670 or HGAM_RS05860 or HGAM_RS04695 or HGAM_RS14005 or HGAM_RS06385 or HGAM_RS04830 or HGAM_RS15200 or HGAM_RS06800.
- ATP + Coenzyme A + Fatty acid (iso-C16:0) <=> AMP + fa6coa,Iso-C16:0 CoA Isohexadecanoyl-CoA + Diphosphate in the cytosol. fatty-acid--CoA ligase (ISO16) (EC 6.2.1.3), encoded by HGAM_RS06800 or HGAM_RS15200 or HGAM_RS04830 or HGAM_RS06385 or HGAM_RS14005 or HGAM_RS04695 or HGAM_RS03280 or HGAM_RS18210 or HGAM_RS05860 or HGAM_RS05670.
- ATP + Coenzyme A + Fatty acid (Iso-C17:0) <=> AMP + fa11coa, Iso-C17:0 CoA Isoheptadecanoyl-CoA + Diphosphate in the cytosol. fatty-acid--CoA ligase (ISO17) (EC 6.2.1.3), encoded by HGAM_RS04695 or HGAM_RS05860 or HGAM_RS05670 or HGAM_RS03280 or HGAM_RS18210 or HGAM_RS06385 or HGAM_RS14005 or HGAM_RS04830 or HGAM_RS06800 or HGAM_RS15200.
- Acetoacetyl-CoA + proton + Nicotinamide adenine dinucleotide - reduced <=> (S)-3-hydroxybutanoyl-CoA(4-) + Nicotinamide adenine dinucleotide in the cytosol. 3-hydroxyacyl-CoA dehydrogenase (acetoacetyl-CoA) (EC 1.1.1.35), encoded by HGAM_RS02855 and (HGAM_RS04845 or HGAM_RS09460 or HGAM_RS14730 or HGAM_RS02855).
- 3-Oxohexanoyl-CoA + proton + Nicotinamide adenine dinucleotide - reduced <=> (S)-3-Hydroxyhexanoyl-CoA + Nicotinamide adenine dinucleotide in the cytosol. 3-hydroxyacyl-CoA dehydrogenase (3-oxohexanoyl-CoA) (EC 1.1.1.35), encoded by (HGAM_RS02855 or HGAM_RS09460 or HGAM_RS14730 or HGAM_RS04845) and HGAM_RS02855.
- 3-Oxooctanoyl-CoA + proton + Nicotinamide adenine dinucleotide - reduced <=> (S)-3-Hydroxyoctanoyl-CoA + Nicotinamide adenine dinucleotide in the cytosol. 3-hydroxyacyl-CoA dehydrogenase (3-oxooctanoyl-CoA) (EC 1.1.1.35), encoded by (HGAM_RS04845 or HGAM_RS14730 or HGAM_RS09460 or HGAM_RS02855) and HGAM_RS02855.
- (S)-3-Hydroxyoctanoyl-CoA <=> Water + trans-Oct-2-enoyl-CoA in the cytosol. 3-hydroxyacyl-CoA dehydratase (3-hydroxyoctanoyl-CoA) (EC 4.2.1.17), encoded by HGAM_RS09565 or HGAM_RS03840 or HGAM_RS18435 or HGAM_RS10120 or HGAM_RS03695 or HGAM_RS04365 or HGAM_RS17420 or HGAM_RS06670.
- proton + Nicotinamide adenine dinucleotide - reduced + trans-Oct-2-enoyl-CoA => Nicotinamide adenine dinucleotide + Octanoyl-CoA (n-C8:0CoA) in the cytosol. acyl-CoA dehydrogenase (octanoyl-CoA), reversed (EC 1.3.8.7, 1.3.8.8), encoded by HGAM_RS04690.
- 3-Oxodecanoyl-CoA + proton + Nicotinamide adenine dinucleotide - reduced <=> (S)-3-Hydroxydecanoyl-CoA + Nicotinamide adenine dinucleotide in the cytosol. 3-hydroxyacyl-CoA dehydrogenase (3-oxodecanoyl-CoA) (EC 1.1.1.35), encoded by (HGAM_RS14730 or HGAM_RS09460 or HGAM_RS02855 or HGAM_RS04845) and HGAM_RS02855.
- (S)-3-Hydroxydecanoyl-CoA <=> trans-Dec-2-enoyl-CoA + Water in the cytosol. 3-hydroxyacyl-CoA dehydratase (3-hydroxydecanoyl-CoA) (EC 4.2.1.17), encoded by HGAM_RS04365 or HGAM_RS03695 or HGAM_RS17420 or HGAM_RS06670 or HGAM_RS09565 or HGAM_RS10120 or HGAM_RS18435 or HGAM_RS03840.
- trans-Dec-2-enoyl-CoA + proton + Nicotinamide adenine dinucleotide - reduced => Decanoyl-CoA (n-C10:0CoA) + Nicotinamide adenine dinucleotide in the cytosol. acyl-CoA dehydrogenase (decanoyl-CoA), reversed (EC 1.3.8.7, 1.3.8.8), encoded by HGAM_RS04690.
- 3-Oxododecanoyl-CoA + proton + Nicotinamide adenine dinucleotide - reduced <=> (S)-3-Hydroxydodecanoyl-CoA + Nicotinamide adenine dinucleotide in the cytosol. 3-hydroxyacyl-CoA dehydrogenase (3-oxododecanoyl-CoA) (EC 1.1.1.35), encoded by HGAM_RS02855 and (HGAM_RS04845 or HGAM_RS02855 or HGAM_RS14730 or HGAM_RS09460).
- (S)-3-Hydroxydodecanoyl-CoA <=> trans-Dodec-2-enoyl-CoA + Water in the cytosol. 3-hydroxyacyl-CoA dehydratase (3-hydroxydodecanoyl-CoA) (EC 4.2.1.17), encoded by HGAM_RS03840 or HGAM_RS18435 or HGAM_RS10120 or HGAM_RS09565 or HGAM_RS17420 or HGAM_RS06670 or HGAM_RS03695 or HGAM_RS04365.
- trans-Dodec-2-enoyl-CoA + proton + Nicotinamide adenine dinucleotide - reduced => Dodecanoyl-CoA (n-C12:0CoA) + Nicotinamide adenine dinucleotide in the cytosol. acyl-CoA dehydrogenase (dodecanoyl-CoA), reversed (EC 1.3.8.7, 1.3.8.8), encoded by HGAM_RS04690.
- 3-Oxotetradecanoyl-CoA + proton + Nicotinamide adenine dinucleotide - reduced <=> (S)-3-Hydroxytetradecanoyl-CoA + Nicotinamide adenine dinucleotide in the cytosol. 3-hydroxyacyl-CoA dehydrogenase (3-oxotetradecanoyl-CoA) (EC 1.1.1.35), encoded by HGAM_RS02855 and (HGAM_RS02855 or HGAM_RS14730 or HGAM_RS09460 or HGAM_RS04845).
- (S)-3-Hydroxytetradecanoyl-CoA <=> Water + trans-Tetradec-2-enoyl-CoA in the cytosol. 3-hydroxyacyl-CoA dehydratase (3-hydroxytetradecanoyl-CoA) (EC 4.2.1.17), encoded by HGAM_RS09565 or HGAM_RS10120 or HGAM_RS18435 or HGAM_RS03840 or HGAM_RS04365 or HGAM_RS03695 or HGAM_RS06670 or HGAM_RS17420.
- proton + Nicotinamide adenine dinucleotide - reduced + trans-Tetradec-2-enoyl-CoA => Nicotinamide adenine dinucleotide + Tetradecanoyl-CoA (n-C14:0CoA) in the cytosol. acyl-CoA dehydrogenase (tetradecanoyl-CoA), reversed (EC 1.3.8.7, 1.3.8.8), encoded by HGAM_RS04690.
- 3-oxopalmitoyl-CoA(4-) + proton + Nicotinamide adenine dinucleotide - reduced <=> (S)-3-Hydroxyhexadecanoyl-CoA + Nicotinamide adenine dinucleotide in the cytosol. 3-hydroxyacyl-CoA dehydrogenase (3-oxohexadecanoyl-CoA) (EC 1.1.1.35), encoded by HGAM_RS02855 and (HGAM_RS02855 or HGAM_RS09460 or HGAM_RS14730 or HGAM_RS04845).
- (S)-3-Hydroxyhexadecanoyl-CoA <=> Water + trans-Hexadec-2-enoyl-CoA in the cytosol. 3-hydroxyacyl-CoA dehydratase (3-hydroxyhexadecanoyl-CoA) (EC 4.2.1.17), encoded by HGAM_RS03695 or HGAM_RS04365 or HGAM_RS06670 or HGAM_RS17420 or HGAM_RS09565 or HGAM_RS18435 or HGAM_RS03840 or HGAM_RS10120.
- proton + trans-Hexadec-2-enoyl-CoA + Nicotinamide adenine dinucleotide - reduced => Nicotinamide adenine dinucleotide + Palmitoyl-CoA (n-C16:0CoA) in the cytosol. acyl-CoA dehydrogenase (hexadecanoyl-CoA), irreversible (EC 1.3.8.7, 1.3.8.8), encoded by HGAM_RS04690.
- (3S)-3-Hydroxyadipyl-CoA + Nicotinamide adenine dinucleotide => proton + Nicotinamide adenine dinucleotide - reduced + 3-Oxoadipyl-CoA in the cytosol. 3-hydroxyadipyl-CoA dehydrogenase (NADH) (EC 1.1.1.35), encoded by (HGAM_RS04845 or HGAM_RS02855 or HGAM_RS14730 or HGAM_RS09460) and HGAM_RS02855.

Subsystem: Fatty acid synthesis